Starch and sucrose metabolism - Rhodococcus koreensis
KEGG pathway rko00500
Organism: Rhodococcus koreensis (Prokaryotes > Bacteria > Actinomycetota > Rhodococcus)
Projected from a reference pathway through KEGG orthologs, so not all of it need apply to this organism.
Class: Metabolism > Carbohydrate metabolism

Glycogen biosynthesis, glucose-1P => glycogen/starch (module M00854, complete in this genome):
1) D-Glucose 1-phosphate => UDP-glucose. UTP + D-Glucose 1-phosphate <=> Diphosphate + UDP-glucose (R00289, EC 2.7.7.9). Catalysed by UTP--glucose-1-phosphate uridylyltransferase: JWS14_30845.
2) UDP-glucose => Amylose. UDP-glucose + Amylose <=> UDP + Amylose (R00292, EC 2.4.1.11). Catalysed by glycogen synthase: JWS14_35040.
3) From the substrate of step 1: D-Glucose 1-phosphate => ADP-glucose. ATP + D-Glucose 1-phosphate <=> Diphosphate + ADP-glucose (R00948, EC 2.7.7.27). Catalysed by glucose-1-phosphate adenylyltransferase: glgC (JWS14_32625).
4) ADP-glucose => Amylose. Reaction R02421. No gene is listed for this step.
5) Amylose <=> Starch (R02110, EC 2.4.1.18). Catalysed by 1,4-alpha-glucan branching enzyme: glgB (JWS14_07455); 1,4-alpha-glucan branching enzyme: JWS14_35045.

Trehalose biosynthesis, D-glucose-1P => trehalose (module M00565, partly present):
1) D-Glucose 1-phosphate => ADP-glucose. Reaction R00948 (glgC), as in step 3 of module M00854.
2) ADP-glucose => Amylose. Reaction R02421. No gene is listed for this step.
3) Amylose => Starch. Reaction R02110 (glgB, JWS14_35045), as in step 5 of module M00854.
4) Starch => Maltodextrin. Starch + n H2O <=> (n+1) Maltodextrin (R11261, EC 3.2.1.68). Catalysed by isoamylase: glgX (JWS14_05495), glgX (JWS14_34995).
5) Maltodextrin <=> 1-alpha-D-[(1->4)-alpha-D-Glucosyl](n-1)-alpha-D-glucopyranoside (R01824, EC 5.4.99.15). Catalysed by (1->4)-alpha-D-glucan 1-alpha-D-glucosylmutase: treY (JWS14_05500).
6) 1-alpha-D-[(1->4)-alpha-D-Glucosyl](n-1)-alpha-D-glucopyranoside => alpha,alpha-Trehalose. 1-alpha-D-[(1->4)-alpha-D-Glucosyl](n-1)-alpha-D-glucopyranoside + H2O <=> alpha,alpha-Trehalose + Maltodextrin (R11256, EC 3.2.1.141). Catalysed by maltooligosyltrehalose trehalohydrolase: treZ (JWS14_05525).

Glycogen degradation, glycogen => glucose-6P (module M00855, partly present):
1) Starch => D-Glucose 1-phosphate. Starch + Orthophosphate <=> Amylose + D-Glucose 1-phosphate (R02111, EC 2.4.1.1). Catalysed by glycogen phosphorylase: glgP (JWS14_07445); 4-alpha-glucanotransferase: malQ (JWS14_26735).
2) D-Glucose 1-phosphate <=> D-Glucose 6-phosphate (R08639, EC 5.4.2.2). Catalysed by phosphoglucomutase: JWS14_34815.

Further reactions:
  D-Glucose 1-phosphate => CDP-glucose. CTP + D-Glucose 1-phosphate <=> Diphosphate + CDP-glucose (R00956, EC 2.7.7.33). Catalysed by glucose-1-phosphate cytidylyltransferase: JWS14_31445.
  D-Glucose => D-Glucose 6-phosphate. ATP + D-Glucose <=> ADP + D-Glucose 6-phosphate (R00299, EC 2.7.1.2). Catalysed by glucokinase: JWS14_05795, JWS14_06990, JWS14_23200, JWS14_28420.
  alpha,alpha-Trehalose => D-Glucose. alpha,alpha-Trehalose + H2O <=> 2 D-Glucose (R00010, EC 3.2.1.28). Catalysed by alpha,alpha-trehalase: JWS14_06595, JWS14_26140.
  D-Glucose 6-phosphate <=> D-Fructose 6-phosphate (R00771, EC 5.3.1.9). Catalysed by glucose-6-phosphate isomerase: pgi (JWS14_16830), pgi (JWS14_30530), pgi (JWS14_40340), pgi (JWS14_41270), pgi (JWS14_43450).
  UDP-glucose + D-Glucose 6-phosphate => alpha,alpha'-Trehalose 6-phosphate. UDP-glucose + alpha-D-Glucose 6-phosphate <=> UDP + alpha,alpha'-Trehalose 6-phosphate (R02737, EC 2.4.1.15). Catalysed by trehalose 6-phosphate synthase: JWS14_01180, JWS14_26060.
  alpha,alpha'-Trehalose 6-phosphate => alpha,alpha-Trehalose. alpha,alpha'-Trehalose 6-phosphate + H2O <=> alpha,alpha-Trehalose + Orthophosphate (R02778, EC 3.1.3.12). Catalysed by trehalose 6-phosphate phosphatase: otsB (JWS14_01120).
  alpha,alpha-Trehalose => alpha,alpha'-Trehalose 6-phosphate. alpha,alpha-Trehalose + Protein N(pi)-phospho-L-histidine <=> alpha,alpha'-Trehalose 6-phosphate + Protein histidine (R02780, EC 2.7.1.201). Catalysed by sugar PTS system EIIA component: JWS14_07960.
  D-Glucose 1-phosphate + ADP-glucose => alpha-Maltose 1-phosphate. ADP-glucose + D-Glucose 1-phosphate <=> ADP + alpha-Maltose 1-phosphate (R11530, EC 2.4.1.342). Catalysed by alpha-maltose-1-phosphate synthase: glgA (JWS14_32620).
  alpha-Maltose 1-phosphate => Amylose. alpha-Maltose 1-phosphate + Amylose(n) <=> Orthophosphate + Amylose(n+2) (R09994, EC 2.4.99.16). Catalysed by starch synthase (maltosyl-transferring): JWS14_07450.
  Cellobiose => D-Glucose. Cellobiose + H2O <=> 2 D-Glucose (R00306, EC 3.2.1.21). Catalysed by beta-glucosidase: JWS14_00390; beta-glucosidase: JWS14_05370.
  Cellodextrin => Cellobiose + D-Glucose. Cellodextrin + (n-2) H2O <=> (n-2) D-Glucose + Cellobiose (R02887, EC 3.2.1.21). Catalysed by beta-glucosidase: JWS14_00390; beta-glucosidase: JWS14_05370.
  Starch <=> Dextrin + Maltose (R02112, EC 3.2.1.1). Catalysed by maltose alpha-D-glucosyltransferase / alpha-amylase: treS (JWS14_32960).
  Maltose => D-Glucose. Maltose + H2O <=> 2 D-Glucose (R00028, EC 3.2.1.20). Catalysed by alpha-glucosidase: JWS14_07145, JWS14_23180.
  Maltose <=> alpha,alpha-Trehalose (R01557, EC 5.4.99.16). Catalysed by maltose alpha-D-glucosyltransferase / alpha-amylase: treS.
  Maltose => Maltose 6'-phosphate. Protein N(pi)-phospho-L-histidine + Maltose <=> Protein histidine + Maltose 6'-phosphate (R04111, EC 2.7.1.208). Catalysed by sugar PTS system EIIA component: JWS14_07960.
  Maltose => D-Glucose + Amylose. Amylose + n D-Glucose <=> n Maltose (R05196, EC 2.4.1.25). Catalysed by 4-alpha-glucanotransferase: malQ.
  Maltose => alpha-Maltose 1-phosphate. ATP + Maltose <=> ADP + alpha-Maltose 1-phosphate (R09945, EC 2.7.1.175). Catalysed by maltokinase: JWS14_32965.
  Maltodextrin => Maltose. Maltodextrin + H2O <=> Maltose (R11262, EC 3.2.1.1). Catalysed by maltose alpha-D-glucosyltransferase / alpha-amylase: treS.
  Sucrose => D-Glucose + D-Fructose. Sucrose + H2O <=> D-Fructose + D-Glucose (R00801, EC 3.2.1.20). Catalysed by alpha-glucosidase: JWS14_07145, JWS14_23180.
  D-Fructose => D-Fructose 6-phosphate. ATP + D-Fructose <=> ADP + D-Fructose 6-phosphate (R00760, EC 2.7.1.4). Catalysed by fructokinase: JWS14_14790, JWS14_40670.
  beta-D-Glucoside => D-Glucose. beta-D-Glucoside + H2O <=> D-Glucose + ROH (R03527, EC 3.2.1.21). Catalysed by beta-glucosidase: JWS14_00390; beta-glucosidase: JWS14_05370.

Compounds on the reference map, across all species:
UDP-glucose; D-Glucose; D-Fructose 6-phosphate; Sucrose; D-Glucose 6-phosphate; D-Fructose; D-Glucose 1-phosphate; Cellobiose; Maltose; Isomaltose; Starch; Dextran; GDP-glucose; ADP-glucose; CDP-glucose; beta-D-Glucose 1-phosphate; alpha,alpha'-Trehalose 6-phosphate; Amylose; Dextrin; Cellulose; beta-D-Glucoside; 1,3-beta-D-Glucan; Cyclomaltodextrin; alpha,alpha-Trehalose; alpha-D-Glucose 1,6-bisphosphate; Levanbiose; Cellodextrin; Maltodextrin; Sucrose 6'-phosphate; Maltose 6'-phosphate; (2,1-beta-D-Fructosyl)n; 6-Phospho-beta-D-glucosyl-(1,4)-D-glucose; 3-Ketosucrose; Levan; 1-alpha-D-[(1->4)-alpha-D-Glucosyl](n-1)-alpha-D-glucopyranoside; Sucrose 6-phosphate; alpha-Maltose 1-phosphate

Modules complete in this genome:
  Glycogen biosynthesis, glucose-1P => glycogen/starch (M00854)

Related pathways:
  Glycolysis / Gluconeogenesis; Mycolic acid biosynthesis; Amino sugar and nucleotide sugar metabolism
